Putrescine degradation in Neogale vison

Class: Amine and polyamine degradation. Proteins placed by automatic annotation (unreviewed entries).

Sub-pathway: N-acetylputrescine from putrescine
Step 1 of 1: diamine N-acetyltransferase (EC 2.3.1.57). Genes: SAT1 (A0A8C6ZY15)
  an alkane-alpha,omega-diamine + acetyl-CoA = an N-acetylalkane-alpha,omega-diamine + CoA + H(+) [RHEA:11116]
  spermine + acetyl-CoA = N(1)-acetylspermine + CoA + H(+) [RHEA:33099]
  spermidine + acetyl-CoA = N(1)-acetylspermidine + CoA + H(+) [RHEA:28150]
